Hexose metabolism in Vibrio cincinnatiensis DSM 19608

Class: Carbohydrate metabolism. Proteins placed by automatic annotation (unreviewed entries).

Member: aldose 1-epimerase (EC 5.1.3.3). Genes: SAMN02745782_00988 (A0A1T4MHU0)
  alpha-D-glucose = beta-D-glucose [RHEA:10264]
